Pathway: Exopolysaccharide biosynthesis - Pirellula sp. SH-Sr6A
KEGG pathway pir00543
Organism: Pirellula sp. SH-Sr6A (Prokaryotes > Bacteria > Planctomycetota > Pirellula)
The steps and any description are KEGG's general ones. This genome's genes are matched to them by orthology.
Class: Metabolism > Glycan biosynthesis and metabolism

## Genes
- tagO_1 (VN12_03690): putative undecaprenyl-phosphate N-acetylglucosaminyl 1-phosphate transferase [K02851; EC 2.7.8.33, 2.7.8.35]
- tagO_2 (VN12_13315): putative undecaprenyl-phosphate N-acetylglucosaminyl 1-phosphate transferase [K02851; EC 2.7.8.33, 2.7.8.35]
- cysE (VN12_20440): Serine acetyltransferase [K00640; EC 2.3.1.30]
